Photosynthesis > photophosphorylation > chlororespiration > NADH dehydrogenase-like (NDH) complex > lumen subcomplex L > component PnsL5
Triticum turgidum, MapMan bin assignment (PLAZA 5.0)

Identifier: 1.1.8.1.4.5
Parent bin: Photosynthesis > photophosphorylation > chlororespiration > NADH dehydrogenase-like (NDH) complex > lumen subcomplex L

Genes assigned to this bin (2):
- TRITD1Av1G002210
- TRITD1Bv1G001930
